Tricarboxylic acid cycle in Limimaricola cinnabarinus

Class: Carbohydrate metabolism. Proteins placed by automatic annotation (unreviewed entries).

Sub-pathway: isocitrate from oxaloacetate
Step 1 of 2: citrate synthase (unknown stereospecificity) (EC 2.3.3.16); citrate (Si)-synthase (EC 2.3.3.1). Genes: CJ301_11345 (A0A2G1MF67)
  oxaloacetate + acetyl-CoA + H2O = citrate + CoA + H(+) [RHEA:16845]
Step 2 of 2: aconitate hydratase (EC 4.2.1.3); 2-methylisocitrate dehydratase (EC 4.2.1.99). Genes: acnA (CJ301_01775, A0A2G1MKF9)
  citrate = D-threo-isocitrate [RHEA:10336]
  (2S,3R)-3-hydroxybutane-1,2,3-tricarboxylate = 2-methyl-cis-aconitate + H2O [RHEA:17941]

Sub-pathway: succinate from succinyl-CoA (ligase route)
Step 1 of 1: succinate--CoA ligase (ADP-forming) (EC 6.2.1.5); succinate--CoA ligase (GDP-forming) (EC 6.2.1.4). Genes: sucD (CJ301_05070, A0A2G1MIK4)
  succinate + ATP + CoA = succinyl-CoA + ADP + phosphate [RHEA:17661]
  GTP + succinate + CoA = succinyl-CoA + GDP + phosphate [RHEA:22120]
Step 1 of 1: succinate--CoA ligase (ADP-forming) (EC 6.2.1.5); succinate--CoA ligase (GDP-forming) (EC 6.2.1.4); malate--CoA ligase (EC 6.2.1.9). Genes: sucC (CJ301_05075, A0A2G1MIJ3)
  succinate + ATP + CoA = succinyl-CoA + ADP + phosphate [RHEA:17661]
  GTP + succinate + CoA = succinyl-CoA + GDP + phosphate [RHEA:22120]
  (S)-malate + ATP + CoA = (S)-malyl-CoA + ADP + phosphate [RHEA:26193]

Sub-pathway: fumarate from succinate (eukaryal route)
Step 1 of 1: succinate dehydrogenase (EC 1.3.5.1). Genes: CJ301_05120 (A0A2G1MIL5), CJ301_05130 (A0A2G1MIR2)
  a quinone + succinate = fumarate + a quinol [RHEA:40523]

Sub-pathway: (S)-malate from fumarate
Step 1 of 1: fumarate hydratase (EC 4.2.1.2). Genes: fumC (CJ301_08645, A0A2G1MHB6)
  (S)-malate = fumarate + H2O [RHEA:12460]

Not placed at a step:
Other members. Genes: sdhD (CJ301_05115, A0A2G1MIQ6)
